# DNA damage response > nucleotide excision repair (NER) > multi-functional TFIIh complex > core module > subunit TFB1

Organism: Prasinoderma coloniale
Source: MapMan bin assignment (PLAZA 5.0)

Genes assigned to this bin (1):
- PRCOL_00004489

Identifier: 14.6.3.2.4
Parent bin: DNA damage response > nucleotide excision repair (NER) > multi-functional TFIIh complex > core module
